Acetoin degradation in Domibacillus aminovorans

Class: Ketone degradation. Proteins placed by automatic annotation (unreviewed entries).

Other members. Genes: AWH49_08020 (A0A177LA18)
